Organism: Monoraphidium neglectum. Proteins placed by automatic annotation (unreviewed entries).

Other members. Genes: MNEG_2312 (A0A0D2K5J3), MNEG_9538 (A0A0D2KS73), MNEG_9432 (A0A0D2KSL6), MNEG_3849 (A0A0D2LBM6), MNEG_12007 (A0A0D2LWV9), MNEG_5618 (A0A0D2MGY8), MNEG_12143 (A0A0D2MLZ0)

Pathway: glycosylphosphatidylinositol-anchor biosynthesis (glycolipid biosynthesis) in Monoraphidium neglectum.
